Wybutosine-tRNA(Phe) biosynthesis in Genlisea aurea

Class: tRNA modification. Proteins placed by automatic annotation (unreviewed entries).

Member: tRNA(Phe) 7-[(3-amino-3-carboxypropyl)-4-demethylwyosine(37)-N(4)]-methyltransferase (EC 2.1.1.282). Genes: M569_16919 (S8D5K8)
  4-demethyl-7-[(3S)-3-amino-3-carboxypropyl]wyosine(37) in tRNA(Phe) + S-adenosyl-L-methionine = 7-[(3S)-3-amino-3-carboxypropyl]wyosine(37) in tRNA(Phe) + S-adenosyl-L-homocysteine + H(+) [RHEA:36635]
Other members. Genes: M569_04433 (S8CSW0)
